# One carbon pool by folate - Carassius gibelio (silver crucian carp)
KEGG pathway cgib00670
Organism: Carassius gibelio (silver crucian carp) (Eukaryotes > Animals > Fishes > Cypriniformes)
The steps and any description are KEGG's general ones. This genome's genes are matched to them by orthology.
Class: Metabolism > Metabolism of cofactors and vitamins

C1-unit interconversion, eukaryotes (module M00141, complete in this genome):
1. Tetrahydrofolate <=> 5,10-Methylenetetrahydrofolate. 5,10-Methylenetetrahydrofolate + Glycine + H2O <=> Tetrahydrofolate + L-Serine (R00945, EC 2.1.2.1). Catalysed by glycine hydroxymethyltransferase: 127951928, shmt1 (127952410), 127959188, 128016079.
2. 5,10-Methylenetetrahydrofolate <=> 5,10-Methenyltetrahydrofolate. 5,10-Methylenetetrahydrofolate + NADP+ <=> 5,10-Methenyltetrahydrofolate + NADPH (R01220, EC 1.5.1.5). Catalysed by methylenetetrahydrofolate dehydrogenase (NADP+) / methenyltetrahydrofolate cyclohydrolase / formyltetrahydrofolate synthetase: mthfd1b (127975842), 127938889. Alternatively: 5,10-Methylenetetrahydrofolate + NAD+ <=> 5,10-Methenyltetrahydrofolate + NADH (R01218, EC 1.5.1.15). Catalysed by methylenetetrahydrofolate dehydrogenase(NAD+) / 5,10-methenyltetrahydrofolate cyclohydrolase: mthfd2l (127963046), mthfd2 (127957224), 127990259, 128018498.
3. 5,10-Methenyltetrahydrofolate <=> 10-Formyltetrahydrofolate. 5,10-Methenyltetrahydrofolate + H2O <=> 10-Formyltetrahydrofolate + H+ (R01655, EC 3.5.4.9). Catalysed by methylenetetrahydrofolate dehydrogenase (NADP+) / methenyltetrahydrofolate cyclohydrolase / formyltetrahydrofolate synthetase: mthfd1b, 127938889; methylenetetrahydrofolate dehydrogenase(NAD+) / 5,10-methenyltetrahydrofolate cyclohydrolase: mthfd2l, mthfd2, 127990259, 128018498.
4. 10-Formyltetrahydrofolate <=> Tetrahydrofolate. Tetrahydrofolate + Formate + ATP <=> ADP + Orthophosphate + 10-Formyltetrahydrofolate (R00943, EC 6.3.4.3). Catalysed by methylenetetrahydrofolate dehydrogenase (NADP+) / methenyltetrahydrofolate cyclohydrolase / formyltetrahydrofolate synthetase: mthfd1b, 127938889; monofunctional C1-tetrahydrofolate synthase, mitochondrial: 127983618, mthfd1l (127938841).

Further reactions:
  5-Methyltetrahydrofolate <=> Tetrahydrofolate. 5-Methyltetrahydrofolate + L-Homocysteine <=> Tetrahydrofolate + L-Methionine (R00946, EC 2.1.1.13). Catalysed by 5-methyltetrahydrofolate--homocysteine methyltransferase: mtr (128025592).
  Tetrahydrofolate <=> 5,10-Methylenetetrahydrofolate. [Protein]-S8-aminomethyldihydrolipoyllysine + Tetrahydrofolate <=> Dihydrolipoylprotein + 5,10-Methylenetetrahydrofolate + Ammonia (R04125, EC 2.1.2.10). Catalysed by glycine cleavage system T protein (aminomethyltransferase): amt (127963347), 128018585.
  5,10-Methylenetetrahydrofolate => 5-Methyltetrahydrofolate. 5-Methyltetrahydrofolate + NADP+ <=> 5,10-Methylenetetrahydrofolate + NADPH + H+ (R01224, EC 1.5.1.53). Catalysed by methylenetetrahydrofolate reductase (NADPH): 127962931, 128018193.
  5,10-Methylenetetrahydrofolate <=> Dihydrofolate. dUMP + 5,10-Methylenetetrahydrofolate <=> Dihydrofolate + dTMP (R02101, EC 2.1.1.45). Catalysed by thymidylate synthase: tyms (127961043).
  Dihydrofolate <=> Tetrahydrofolate. Tetrahydrofolate + NAD+ <=> Dihydrofolate + NADH + H+ (R00936, EC 1.5.1.3). Catalysed by dihydrofolate reductase: 127934705, dhfr (127958539), zgc:153031 (127977924), 128010474.
  Dihydrofolate <=> Tetrahydrofolate. Tetrahydrofolate + NADP+ <=> Dihydrofolate + NADPH + H+ (R00939, EC 1.5.1.3). Catalysed by dihydrofolate reductase: 127934705, dhfr, zgc:153031, 128010474.
  5,10-Methenyltetrahydrofolate => Folinic acid. Folinic acid <=> 5,10-Methenyltetrahydrofolate + H2O (R02300, EC 2.1.2.10). Catalysed by glycine cleavage system T protein (aminomethyltransferase): amt, 128018585.
  Folinic acid => 5,10-Methenyltetrahydrofolate. ATP + Folinic acid + H+ <=> ADP + Orthophosphate + 5,10-Methenyltetrahydrofolate (R02301, EC 6.3.3.2). Catalysed by 5-formyltetrahydrofolate cyclo-ligase: mthfs (127961093), 128017382.
  5,10-Methenyltetrahydrofolate <=> 5-Formiminotetrahydrofolate. 5-Formiminotetrahydrofolate + H+ <=> 5,10-Methenyltetrahydrofolate + Ammonia (R02302, EC 4.3.1.4). Catalysed by glutamate formiminotransferase / formiminotetrahydrofolate cyclodeaminase: ftcd (127988111).
  5-Formiminotetrahydrofolate <=> Tetrahydrofolate. 5-Formiminotetrahydrofolate + L-Glutamate <=> Tetrahydrofolate + N-Formimino-L-glutamate (R02287, EC 2.1.2.5). Catalysed by glutamate formiminotransferase / formiminotetrahydrofolate cyclodeaminase: ftcd.
  5,10-Methenyltetrahydrofolate => Tetrahydrofolate. 5'-Phosphoribosylglycinamide + 5,10-Methenyltetrahydrofolate + H2O <=> 5'-Phosphoribosyl-N-formylglycinamide + Tetrahydrofolate (R04326, EC 2.1.2.2). Catalysed by phosphoribosylamine--glycine ligase / phosphoribosylglycinamide formyltransferase / phosphoribosylformylglycinamidine cyclo-ligase: gart (128014879).
  Folinic acid => Tetrahydrofolate. Folinic acid + L-Glutamate <=> Tetrahydrofolate + N-Formyl-L-glutamate (R03189, EC 2.1.2.5). Catalysed by glutamate formiminotransferase / formiminotetrahydrofolate cyclodeaminase: ftcd.
  10-Formyltetrahydrofolate => Tetrahydrofolate. 10-Formyltetrahydrofolate + NADP+ + H2O <=> Tetrahydrofolate + CO2 + NADPH + H+ (R00941, EC 1.5.1.6). Catalysed by formyltetrahydrofolate dehydrogenase: 127956461, aldh1l2 (127976967), aldh1l1 (128015480).
  10-Formyltetrahydrofolate => Tetrahydrofolate. L-Methionyl-tRNA + 10-Formyltetrahydrofolate <=> Tetrahydrofolate + N-Formylmethionyl-tRNA (R03940, EC 2.1.2.9). Catalysed by methionyl-tRNA formyltransferase: mtfmt (127961675).
  10-Formyltetrahydrofolate <=> Tetrahydrofolate. 10-Formyltetrahydrofolate + 5'-Phosphoribosylglycinamide <=> Tetrahydrofolate + 5'-Phosphoribosyl-N-formylglycinamide (R04325, EC 2.1.2.2). Catalysed by phosphoribosylamine--glycine ligase / phosphoribosylglycinamide formyltransferase / phosphoribosylformylglycinamidine cyclo-ligase: gart.
  10-Formyltetrahydrofolate <=> Tetrahydrofolate. 10-Formyltetrahydrofolate + 1-(5'-Phosphoribosyl)-5-amino-4-imidazolecarboxamide <=> Tetrahydrofolate + 1-(5'-Phosphoribosyl)-5-formamido-4-imidazolecarboxamide (R04560, EC 2.1.2.3). Catalysed by phosphoribosylaminoimidazolecarboxamide formyltransferase / IMP cyclohydrolase: atic (127949682).
  Folate => Tetrahydrofolate. Tetrahydrofolate + 2 NAD+ <=> Folate + 2 NADH + 2 H+ (R00937, EC 1.5.1.3). Catalysed by dihydrofolate reductase: 127934705, dhfr, zgc:153031, 128010474.
  Folate => Tetrahydrofolate. Tetrahydrofolate + 2 NADP+ <=> Folate + 2 NADPH + 2 H+ (R00940, EC 1.5.1.3). Catalysed by dihydrofolate reductase: 127934705, dhfr, zgc:153031, 128010474.
  Folate <=> Dihydrofolate. Dihydrofolate + NAD+ <=> Folate + NADH + H+ (R02235, EC 1.5.1.3). Catalysed by dihydrofolate reductase: 127934705, dhfr, zgc:153031, 128010474.
  Folate <=> Dihydrofolate. Dihydrofolate + NADP+ <=> Folate + NADPH + H+ (R02236, EC 1.5.1.3). Catalysed by dihydrofolate reductase: 127934705, dhfr, zgc:153031, 128010474.

Compounds on the reference map, across all species:
Tetrahydrofolate; 5,10-Methylenetetrahydrofolate; 10-Formyltetrahydrofolate; Dihydrofolate; 5-Methyltetrahydrofolate; 5,10-Methenyltetrahydrofolate; Folate; 5-Formiminotetrahydrofolate; Folinic acid

Modules complete in this genome:
  Methionine degradation (M00035)
  C1-unit interconversion, eukaryotes (M00141)
  Cysteine biosynthesis, homocysteine + serine => cysteine (M00338)
  Glycine cleavage system (M00621)
  Betaine metabolism, animals, betaine => glycine (M00974)

Related pathways:
  Folate biosynthesis
